Proteasome - Thunnus thynnus (Atlantic bluefin tuna)
KEGG pathway tty03050
Organism: Thunnus thynnus (Atlantic bluefin tuna) (Eukaryotes > Animals > Fishes > other Teleostei)
Derived from the reference map by orthology, which does not show that the pathway is active here.
Class: Genetic Information Processing > Folding, sorting and degradation

[Genes]
- psma1 (137183455): 20S proteasome subunit alpha 6 [K02725; EC 3.4.25.1]
- psma2a (137191834): 20S proteasome subunit alpha 2 [K02726; EC 3.4.25.1]
- psma3 (137199271): 20S proteasome subunit alpha 7 [K02727; EC 3.4.25.1]
- 137174105: 20S proteasome subunit alpha 3 [K02728; EC 3.4.25.1]
- psma4 (137183405): 20S proteasome subunit alpha 3 [K02728; EC 3.4.25.1]
- psma5 (137181776): 20S proteasome subunit alpha 5 [K02729; EC 3.4.25.1]
- 137169370: proteasome subunit alpha type-6 [K02730; EC 3.4.25.1]
- psma6a (137199442): proteasome subunit alpha type-6a [K02730; EC 3.4.25.1]
- psma8 (137194241): (RefSeq) proteasome subunit alpha-type 8 [K02731; EC 3.4.25.1]
- psmb1 (137184390): 20S proteasome subunit beta 6 [K02732; EC 3.4.25.1]
- psmb2 (137198639): 20S proteasome subunit beta 4 [K02734; EC 3.4.25.1]
- psmb3 (137179556): 20S proteasome subunit beta 3 [K02735; EC 3.4.25.1]
- psmb4 (137198942): 20S proteasome subunit beta 7 [K02736; EC 3.4.25.1]
- psmb5 (137193707): 20S proteasome subunit beta 5 [K02737; EC 3.4.25.1]
- psmb6 (137174571): 20S proteasome subunit beta 1 [K02738; EC 3.4.25.1]
- psmb12 (137198359): 20S proteasome subunit beta 1 [K02738; EC 3.4.25.1]
- psmb7 (137170879): 20S proteasome subunit beta 2 [K02739; EC 3.4.25.1]
- psmb10 (137198225): 20S proteasome subunit beta 2 [K02739; EC 3.4.25.1]
- psmb13a (137198358): 20S proteasome subunit beta 2 [K02739; EC 3.4.25.1]
- psmb8a (137198357): 20S proteasome subunit beta 8 [K02740; EC 3.4.25.1]
- psmb9a (137198351): 20S proteasome subunit beta 9 [K02741; EC 3.4.25.1]
- psmd2 (137185697): 26S proteasome regulatory subunit N1 [K03028]
- psmd14 (137180426): 26S proteasome regulatory subunit N11 [K03030]
- psmd8 (137186404): 26S proteasome regulatory subunit N12 [K03031]
- psmd1 (137187690): 26S proteasome regulatory subunit N2 [K03032]
- psmd3 (137201143): 26S proteasome regulatory subunit N3 [K03033]
- psmd12 (137175743): 26S proteasome regulatory subunit N5 [K03035]
- psmd11b (137171863): 26S proteasome regulatory subunit N6 [K03036]
- 137201238: 26S proteasome regulatory subunit N6 [K03036]
- psmd6 (137181918): 26S proteasome regulatory subunit N7 [K03037]
- psmd7 (137182906): 26S proteasome regulatory subunit N8 [K03038]
- psmd13 (137194698): 26S proteasome regulatory subunit N9 [K03039]
- psmc2 (137175792): 26S proteasome regulatory subunit T1 [K03061]
- 137169223: 26S proteasome regulatory subunit T2 [K03062]
- psmc4 (137191024): 26S proteasome regulatory subunit T3 [K03063]
- psmc6 (137169778): 26S proteasome regulatory subunit T4 [K03064]
- psmc3 (137184357): 26S proteasome regulatory subunit T5 [K03065]
- 137184897: 26S proteasome regulatory subunit N13 [K06691]
- adrm1 (137185094): 26S proteasome regulatory subunit N13 [K06691]
- psmd9 (137197673): 26S proteasome non-ATPase regulatory subunit 9 [K06693]
- psme1 (137173242): proteasome activator subunit 1 (PA28 alpha) [K06696]
- 137167948: proteasome activator subunit 3 (PA28 gamma) [K06698]
- psme3 (137172666): proteasome activator subunit 3 (PA28 gamma) [K06698]
- psme4b (137171962): proteasome activator subunit 4 [K06699]
- psme4a (137196891): proteasome activator subunit 4 [K06699]
- psmf1 (137180965): proteasome inhibitor subunit 1 (PI31) [K06700]
- psmb11b (137188180): 20S proteasome subunit beta 11 [K11598; EC 3.4.25.1]
- psmb11a (137193711): 20S proteasome subunit beta 11 [K11598; EC 3.4.25.1]
- pomp (137173408): proteasome maturation protein [K11599]
